Pathway: Folate transport and metabolism - Sphingosinicella sp. BN140058
KEGG pathway sphs04981
Organism: Sphingosinicella sp. BN140058 (Prokaryotes > Bacteria > Alphaproteobacteria > Sphingosinicella)
Genes are placed on KEGG's reference pathway by orthology. The organism may not use every step.
Only part of this genome's gene assignments is listed here.
Class: Organismal Systems > Digestive system

## Genes
- ETR14_03985: dihydrofolate reductase [K00287; EC 1.5.1.3]
- metH (ETR14_14895): methionine synthase [K00548; EC 2.1.1.13]
- ETR14_14900: 5-methyltetrahydrofolate--homocysteine methyltransferase [K00548; EC 2.1.1.13]
- ETR14_03980: thymidylate synthase [K00560; EC 2.1.1.45]
- ETR14_25555: serine hydroxymethyltransferase [K00600; EC 2.1.2.1]
- ETR14_22460: 5-formyltetrahydrofolate cyclo-ligase [K01934; EC 6.3.3.2]
